Organism: Mus musculus (translated from human by orthology)

Regulation collected from pathway and interaction resources:
Sh3rf1 activates [this gene product] [Lit-BM-17, SIGNOR; PMID 17420289, 20976103]
Syvn1 activates [this gene product] [HINT, SIGNOR; PMID 16289116, 28827405]
Myc (Myc proto-oncogene protein) inhibits [this gene product] [SPIKE; PMID 17093053]
Ar (Androgen receptor) regulates transcription of [this gene product] [HTRIdb; PMID 20610535]
Creb1 (Cyclic AMP-responsive element-binding protein 1) induces transcription of [this gene product] [TFactS; PMID 14973073]
Creb3 induces transcription of [this gene product] [GOA, SIGNOR; PMID 16940180]
Crebrf (CREB3 regulatory factor) induces transcription of [this gene product] [GOA, SIGNOR; PMID 16940180]
Ctnnb1 (Catenin beta-1) induces transcription of [this gene product] [TFactS; PMID 12153396]
Foxp3 (Forkhead box protein P3) regulates transcription of [this gene product] [HTRIdb; PMID 20554955]
Myc (Myc proto-oncogene protein) induces transcription of [this gene product] [DoRothEA-A, ENCODE-proximal, HOCOMOCO, HTRI, HTRIdb, JASPAR, RegNetwork, TRED, DoRothEA confidence A; PMID 12695333]
Transcription factors without a cited paper, each regulates transcription of [this gene product]: E2f1 [PAZAR, RegNetwork, TRED, DoRothEA confidence A]
Binding partners, no direction known: Amfr [BioGRID, DIP, HINT; PMID 17310145, 19223579, 21965653, 24366945, 24496447, 25409783]; Ewsr1 [HPRD, SPIKE; PMID 16189514, 16713569]; Impa2 [HPRD, SPIKE; PMID 16169070, 16713569]; Psen1 [BioGRID, HPRD, SPIKE; PMID 11799129, 16713569]; Rpa2 [HPRD, SPIKE; PMID 16169070, 16713569]; Tollip [SPIKE; PMID 20936779]; Usp7 [HPRD, SPIKE; PMID 16713569]

Target: Herpud1
Identifier: Q9JJK5
Protein name: Homocysteine-responsive endoplasmic reticulum-resident ubiquitin-like domain member 1 protein